Methionine biosynthesis in Methylovirgula ligni BW863

Genome GCF_004135935.1 (Alphaproteobacteria); 8 of 10 orthologous groups present.

- ThrA, Homoserine dehydrogenase (COG0460; EC 1.1.1.3): CWB41_RS14420 (WP_115836277.1, 434 aa)
- MetA, Homoserine O-succinyltransferase (COG1897; EC 2.3.1.46): CWB41_RS08340 (WP_245411094.1, 301 aa)
- MetC, Cystathionine gamma-synthase (COG0626; EC 2.5.1.48): CWB41_RS00440 (WP_115836365.1, 411 aa), CWB41_RS12840 (WP_115837634.1, 393 aa)
- MET2, Homoserine O-acetyltransferase (COG2021; EC 2.3.1.31): CWB41_RS06765 (WP_115834997.1, 386 aa), CWB41_RS07590 (WP_245411160.1, 365 aa), CWB41_RS15100 (WP_115836163.1, 368 aa)
- MET17, O-acetylhomoserine sulfhydrylase (COG2873; EC 2.5.1.49): CWB41_RS08335 (WP_115835440.1, 434 aa), CWB41_RS14240 (WP_115837665.1, 438 aa)
- MetH1, Methionine synthase I (cobalamin-dependent), methyltransferase domain (COG0646; EC 2.1.1.13): CWB41_RS00575 (WP_115835903.1, 1239 aa)
- MetH2, Methionine synthase I, cobalamin-binding domain (COG1410; EC 2.1.1.13): CWB41_RS00575 (WP_115835903.1, 1239 aa)
- MetK, S-adenosylmethionine synthetase (COG0192; EC 2.5.1.6): CWB41_RS03955 (WP_115837187.1, 398 aa)
Not found in this genome: MetE (COG0620), MetK2 (COG1812)
